A KEGG organism pathway
Organism: Streptomyces tirandamycinicus (Prokaryotes > Bacteria > Actinomycetota > Streptomyces)
Genes are placed on KEGG's reference pathway by orthology. The organism may not use every step.

[Genes]
  DDW44_07610: DEDDh family exonuclease [K02342; EC 2.7.7.7]
  DDW44_11660: 3'-5' exonuclease [K02342; EC 2.7.7.7]
  DDW44_24710: DNA polymerase III subunit epsilon [K02342; EC 2.7.7.7]
  DDW44_03565: DNA polymerase III subunit alpha [K02337; EC 2.7.7.7]
  DDW44_16475: DNA polymerase III subunit delta' [K02341; EC 2.7.7.7]
  holA (DDW44_08110): DNA polymerase III subunit delta [K02340; EC 2.7.7.7]
  DDW44_15090: DNA polymerase III subunit beta [K02338; EC 2.7.7.7]
  dnaB (DDW44_14920): replicative DNA helicase [K02314; EC 5.6.2.3]
  DDW44_07750: DNA primase [K02316; EC 2.7.7.101]
  DDW44_14940: single-stranded DNA-binding protein [K03111]
  DDW44_04700: bifunctional RNase H/acid phosphatase [K22316; EC 3.1.26.4, 3.1.3.73]
  DDW44_23310: ribonuclease HII [K03470; EC 3.1.26.4]
  DDW44_03180: DNA polymerase I [K02335; EC 2.7.7.7]
  DDW44_21560: NAD-dependent DNA ligase LigA [K01972; EC 6.5.1.2]

The pathway described above: DNA replication - Streptomyces tirandamycinicus
KEGG pathway stir03030
Class: Genetic Information Processing > Replication and repair
